Gluconeogenesis in Thauera MZ1T

Genome GCF_000021765.1 (Betaproteobacteria); 4 of 6 orthologous groups present.

- PpsA, Phosphoenolpyruvate synthase/pyruvate phosphate dikinase (COG0574; EC 2.7.9.1;EC 2.7.9.2): TMZ1T_RS00890 (WP_261789156.1, 561 aa), TMZ1T_RS10040 (WP_012585315.1, 881 aa), TMZ1T_RS12670 (WP_012585594.1, 788 aa)
- PckG, Phosphoenolpyruvate carboxykinase, GTP-dependent (COG1274; EC 4.1.1.32): TMZ1T_RS05340 (WP_004303938.1, 615 aa)
- Fbp, Fructose-1,6-bisphosphatase (COG0158; EC 3.1.3.11): TMZ1T_RS06925 (WP_004322114.1, 333 aa)
- SuhB, Archaeal fructose-1,6-bisphosphatase (COG0483; EC 3.1.3.11): TMZ1T_RS07375 (WP_004299867.1, 269 aa), TMZ1T_RS11290 (WP_012585460.1, 266 aa)
Not found in this genome: PckA (COG1866), FbpC (COG3855)
